Organism: Triticum dicoccoides

Inferred computationally, by protein orthology, from the curated rice pathway; names of forms and residue numbers follow that pathway's proteins.

Steps, following the curated links (steps without a link are placed after those that make their inputs):

Step 1: OsBSU is phosphorylated
Reaction: OsBSU → Homologues of Phospho OsBSU
Takes place in: cytosol
Catalysed by: Homologues of Phospho BSK1 [plasma membrane], protein serine/threonine kinase activity (EC 2.7.11.-)
Where:
  OsBSU = any of Homologues of OsBSU (LOC_Os05g05240), Homologues of OsBSU (LOC_Os12g42310)
  Homologues of OsBSU (LOC_Os05g05240) = any of LOC119364699, LOC119324688
  Homologues of OsBSU (LOC_Os12g42310) = any of TRIDC5BG004550, TRIDC5AG004340
  Homologues of Phospho OsBSU = any of phospho-TRIDC5BG004550, phospho-TRIDC5AG004340
  phospho-TRIDC5BG004550: with O-phospho-L-serine
  phospho-TRIDC5AG004340: with O-phospho-L-serine
  Homologues of Phospho BSK1 = any of phospho-TRIDC1BG032150 (LOC119335645), phospho-TRIDC1AG028830 (LOC119272814)
  phospho-TRIDC1BG032150 (LOC119335645): with O-phospho-L-serine
  phospho-TRIDC1AG028830 (LOC119272814): with O-phospho-L-serine

Step 2: phosphorylated BSU transported to nucleus
Reaction: Homologues of Phospho OsBSU [cytosol] → Homologues of Phospho OsBSU [nucleoplasm]

Step 3: Phospho GSK is dephosphorylated
Reaction: phosphorylated Homologues of GSK1 (LOC_Os01g10840) → Homologues of GSK1 (LOC_Os01g10840)
Takes place in: nucleoplasm
Catalysed by: Homologues of Phospho OsBSU, phosphatase activity (EC 3.1.3)
Where:
  Homologues of GSK1 (LOC_Os01g10840) = any of LOC119275332, LOC119267498

Step 4: Phospho BZR/BES is dephosphorylated
Reaction: phosphoprylated BZR/BES → BZR/BES
Takes place in: nucleoplasm
Catalysed by: PP2A, phosphoprotein phosphatase activity (EC 3.1.3.55)
Where:
  phosphoprylated BZR/BES = any of Homologues of Phospho BES, Homologues of Phospho BZR1
  Homologues of Phospho BES = any of phospho-TRIDC4AG039960, phospho-TRIDC2AG023960, phospho-TRIDC1AG054780
  phospho-TRIDC4AG039960: with O-phospho-L-serine
  phospho-TRIDC2AG023960: with O-phospho-L-serine
  phospho-TRIDC1AG054780: with O-phospho-L-serine
  Homologues of Phospho BZR1 = any of phospho-TRIDC3AG017440, phospho-TRIDC3BG022230
  phospho-TRIDC3AG017440: with O-phospho-L-serine
  phospho-TRIDC3BG022230: with O-phospho-L-serine
  BZR/BES = any of Homologues of BES like (LOC_Os07g39220), Homologues of BZR1 (LOC_Os01g10610), Homologues of BZR1 (LOC_Os02g13900)
  Homologues of BES like (LOC_Os07g39220) = any of TRIDC4AG039960, TRIDC2AG023960, TRIDC1AG054780
  Homologues of BZR1 (LOC_Os01g10610) = any of TRIDC3AG017440, TRIDC3BG022230
  Homologues of BZR1 (LOC_Os02g13900) = any of TRIDC6BG059240, TRIDC6AG050670
  PP2A = any of Homologues of PP2A-Like (LOC_Os03g07150), Homologues of PP2A-like (LOC_Os01g49690), Homologues of PP2A-like (LOC_Os02g13110), Homologues of PP2A-like (LOC_Os03g62730), Homologues of PP2A-like (LOC_Os09g11230), Homologues of PP2A-like (LOC_Os10g33680), Homologues of PP2A1 (LOC_Os06g36770), Homologues of PP2A2 (LOC_Os03g59060)
  Homologues of PP2A-Like (LOC_Os03g07150) = any of LOC119291534, TRIDC4AG002800
  Homologues of PP2A-like (LOC_Os01g49690) = any of TRIDC3BG044170, TRIDC3AG039030
  Homologues of PP2A-like (LOC_Os02g13110) = any of TRIDC6BG033560, TRIDC6AG027410
  Homologues of PP2A-like (LOC_Os03g62730) = any of LOC119312806, TRIDC4AG051480
  Homologues of PP2A-like (LOC_Os09g11230) = any of LOC119301226, LOC119308753
  Homologues of PP2A-like (LOC_Os10g33680) = any of LOC119321308, LOC119268956
  Homologues of PP2A1 (LOC_Os06g36770) = any of TRIDC7BG042970, LOC119332502
  Homologues of PP2A2 (LOC_Os03g59060) = any of TRIDC5AG065260, TRIDC5BG070200
Followed by: step 5

Step 5: Transcription of LIC
Outputs: Homologues of OsLIC
Takes place in: nucleoplasm
Where:
  Homologues of OsLIC = any of LOC119339136, LOC119330688

Step 6: 14-3-3 retains Phospho BZR/BES in cytosol
Reaction: 14-3-3 + phosphoprylated BZR/BES → 14-3-3/Phosphorylated BZR complex
Takes place in: cytosol
Inhibitors (-): 14-3-3/Phospho BKI1 complex
Where:
  14-3-3 = any of Homologues of 14-3-3 (LOC_Os03g50290), Homologues of 14-3-3 (LOC_Os02g36974), Homologues of 14-3-3 (LOC_Os04g38870), Homologues of 14-3-3 (LOC_Os08g37490), Homologues of 14-3-3 (LOC_Os11g34450), TRIDC4AG026750
  Homologues of 14-3-3 (LOC_Os03g50290) = any of TRIDC4AG041910, TRIDC4BG007090
  Homologues of 14-3-3 (LOC_Os02g36974) = any of TRIDC3BG008790, TRIDC3AG006440
  Homologues of 14-3-3 (LOC_Os04g38870) = any of LOC119364516, LOC119355396
  Homologues of 14-3-3 (LOC_Os08g37490) = any of TRIDC7AG040940, TRIDC7BG030010
  Homologues of 14-3-3 (LOC_Os11g34450) = any of TRIDC4BG026530, LOC119285780
  14-3-3/Phosphorylated BZR complex = complex of 14-3-3, phosphoprylated BZR/BES
  14-3-3/Phospho BKI1 complex = complex of 14-3-3, Ghost homologue of Phospho BKI1

Step 7: Transcription of BZR
Outputs: BZR/BES
Takes place in: nucleoplasm

Step 8: BZR/BES is phosphorylated
Reaction: BZR/BES → phosphoprylated BZR/BES
Takes place in: nucleoplasm
Catalysed by: Homologues of GSK1 (LOC_Os01g10840), protein serine/threonine kinase activity (EC 2.7.11.-)
Activated by: 14-3-3/Phosphorylated BZR complex [cytosol]

Step 9: Phosphorylated BZR/BES transportd to the cytosol
Reaction: phosphoprylated BZR/BES [nucleoplasm] → phosphoprylated BZR/BES [cytosol]

Step 10: transcription of ILI1
Outputs: Homologues of ILI (LOC_Os04g54900)
Takes place in: nucleoplasm
Activated by: BZR/BES
Inhibitors (-): Homologues of OsLIC
Where:
  Homologues of ILI (LOC_Os04g54900) = any of LOC119368643, LOC119356887, LOC119368642

Step 11: transcription of IBH1
Outputs: Homologues of IBH1 (LOC_Os04g56500)
Takes place in: nucleoplasm
Activated by: Homologues of OsLIC
Inhibitors (-): BZR/BES | Homologues of ILI (LOC_Os04g54900)
Where:
  Homologues of IBH1 (LOC_Os04g56500) = any of TRIDC2BG075980, LOC119356738

Step 12: BZR recruits TPR
Reaction: BZR/BES + TPL/TPR → BZR/TPR
Takes place in: nucleoplasm
Where:
  TPL/TPR = any of Homologues of TPL/TPR1 (Os01g0254100), Homologues of TPL/TPR2, Homologues of TPR3 (LOC_Os03g14980)
  Homologues of TPL/TPR1 (Os01g0254100) = any of LOC119275721, LOC119267843
  Homologues of TPL/TPR2 = any of LOC119328710, TRIDC7BG031090
  Homologues of TPR3 (LOC_Os03g14980) = any of LOC119285149, TRIDC4BG039040
  BZR/TPR = complex of BZR/BES, TPL/TPR

Step 13: BZR interacts with PIF4
Reaction: BZR/BES + Homologues of PIF like (LOC_Os03g56950) → BZR/PIF4
Takes place in: nucleoplasm
Where:
  Homologues of PIF like (LOC_Os03g56950) = any of TRIDC5AG060800, TRIDC5BG064860
  BZR/PIF4 = complex of BZR/BES, Homologues of PIF like (LOC_Os03g56950)

Step 14: BIM1 like interacts with BZR
Reaction: BIM1 like + BZR/BES → BZR/BIM1
Takes place in: nucleoplasm
Where:
  BIM1 like = any of TRIDC5BG041610, Homologues of BIM1 like
  Homologues of BIM1 like = any of TRIDC6AG044000, TRIDC6BG051820
  BZR/BIM1 = complex of BIM1 like, BZR/BES

Step 15: Transcription of DLT
Outputs: Homologues of DLT (LOC_Os06g03710)
Takes place in: nucleoplasm
Where:
  Homologues of DLT (LOC_Os06g03710) = any of LOC119332120, LOC119288030

Step 16: Transcription of WRKY
Outputs: Homologues of WRKY 11 (LOC_Os01g436500)
Takes place in: nucleoplasm
Where:
  Homologues of WRKY 11 (LOC_Os01g436500) = any of TRIDC3BG038430, LOC119271595

Genes (64): LOC119267498, LOC119267843, LOC119268956, LOC119271595, LOC119272814, LOC119275332, LOC119275721, LOC119285149, LOC119285780, LOC119288030, LOC119291534, LOC119301226, LOC119308753, LOC119312806, LOC119321308, LOC119324688, LOC119328710, LOC119330688, LOC119332120, LOC119332502, LOC119335645, LOC119339136, LOC119355396, LOC119356738, LOC119356887, LOC119364516, LOC119364699, LOC119368642, LOC119368643, TRIDC1AG054780, TRIDC2AG023960, TRIDC2BG075980, TRIDC3AG006440, TRIDC3AG017440, TRIDC3AG039030, TRIDC3BG008790, TRIDC3BG022230, TRIDC3BG038430, TRIDC3BG044170, TRIDC4AG002800, TRIDC4AG026750, TRIDC4AG039960, TRIDC4AG041910, TRIDC4AG051480, TRIDC4BG007090, TRIDC4BG026530, TRIDC4BG039040, TRIDC5AG004340, TRIDC5AG060800, TRIDC5AG065260, TRIDC5BG004550, TRIDC5BG041610, TRIDC5BG064860, TRIDC5BG070200, TRIDC6AG027410, TRIDC6AG044000, TRIDC6AG050670, TRIDC6BG033560, TRIDC6BG051820, TRIDC6BG059240, TRIDC7AG040940, TRIDC7BG030010, TRIDC7BG031090, TRIDC7BG042970

Name of the pathway: Brassinosteroid signaling
Plant Reactome R-TDI-5632095; GO: brassinosteroid mediated signaling pathway (GO:0009742)

Part of: Hormone signaling, transport, and metabolism; Regulation of seed size